NADH dehydrogenase in Candidatus Kinetoplastibacterium desouzaii TCC079E

Genome GCF_000340795.1 (Betaproteobacteria); 14 of 15 orthologous groups present.

- NuoB, NADH:ubiquinone oxidoreductase 20 kD subunit (chain B) or related Fe-S oxidoreductase (COG0377; EC 7.1.1.2): CDSE_RS02625 (WP_015396462.1, 158 aa)
  a ubiquinone + NADH + 5 H(+)(in) = a ubiquinol + NAD(+) + 4 H(+)(out)
- NuoD, NADH:ubiquinone oxidoreductase 49 kD subunit (chain D) (COG0649; EC 7.1.1.2): CDSE_RS02615 (WP_041186222.1, 419 aa)
  a ubiquinone + NADH + 5 H(+)(in) = a ubiquinol + NAD(+) + 4 H(+)(out)
- NuoK, NADH:ubiquinone oxidoreductase subunit 11 or 4L (chain K) (COG0713; EC 7.1.1.2): CDSE_RS02580 (WP_200858820.1, 102 aa)
  a ubiquinone + NADH + 5 H(+)(in) = a ubiquinol + NAD(+) + 4 H(+)(out)
- NuoA, NADH:ubiquinone oxidoreductase subunit 3 (chain A) (COG0838; EC 7.1.1.2): CDSE_RS02630 (WP_015396463.1, 119 aa)
  a ubiquinone + NADH + 5 H(+)(in) = a ubiquinol + NAD(+) + 4 H(+)(out)
- NuoJ, NADH:ubiquinone oxidoreductase subunit 6 (chain J) (COG0839; EC 7.1.1.2): CDSE_RS02585 (WP_015396454.1, 212 aa)
  a ubiquinone + NADH + 5 H(+)(in) = a ubiquinol + NAD(+) + 4 H(+)(out)
- NuoC, NADH:ubiquinone oxidoreductase 27 kD subunit (chain C) (COG0852; EC 7.1.1.2): CDSE_RS02620 (WP_015396461.1, 204 aa)
  a ubiquinone + NADH + 5 H(+)(in) = a ubiquinol + NAD(+) + 4 H(+)(out)
- NuoH, NADH:ubiquinone oxidoreductase subunit 1 (chain H) (COG1005; EC 7.1.1.2): CDSE_RS02595 (WP_015396456.1, 351 aa)
  a ubiquinone + NADH + 5 H(+)(in) = a ubiquinol + NAD(+) + 4 H(+)(out)
- NuoN, NADH:ubiquinone oxidoreductase subunit 2 (chain N) (COG1007; EC 7.1.1.2): CDSE_RS02565 (WP_041186267.1, 488 aa)
  a ubiquinone + NADH + 5 H(+)(in) = a ubiquinol + NAD(+) + 4 H(+)(out)
- NuoM, NADH:ubiquinone oxidoreductase subunit 4 (chain M) (COG1008; EC 7.1.1.2): CDSE_RS02570 (WP_041186220.1, 498 aa)
  a ubiquinone + NADH + 5 H(+)(in) = a ubiquinol + NAD(+) + 4 H(+)(out)
- NuoL, Membrane H+-translocase/NADH:ubiquinone oxidoreductase subunit 5 (chain L)/Multisubunit Na+/H+ antiporter, MnhA subunit (COG1009; EC 7.1.1.2): CDSE_RS02575 (WP_015396452.1, 672 aa)
  a ubiquinone + NADH + 5 H(+)(in) = a ubiquinol + NAD(+) + 4 H(+)(out)
- NuoG, NADH dehydrogenase/NADH:ubiquinone oxidoreductase 75 kD subunit (chain G) (COG1034; EC 7.1.1.2): CDSE_RS02600 (WP_041186268.1, 782 aa)
  a ubiquinone + NADH + 5 H(+)(in) = a ubiquinol + NAD(+) + 4 H(+)(out)
- NuoI, Formate hydrogenlyase subunit 6/NADH:ubiquinone oxidoreductase 23 kD subunit (chain I) (COG1143; EC 7.1.1.2): CDSE_RS02590 (WP_015396455.1, 162 aa)
  a ubiquinone + NADH + 5 H(+)(in) = a ubiquinol + NAD(+) + 4 H(+)(out)
- NuoF, NADH:ubiquinone oxidoreductase, NADH-binding 51 kD subunit (chain F) (COG1894; EC 7.1.1.2): CDSE_RS02605 (WP_015396458.1, 455 aa)
  a ubiquinone + NADH + 5 H(+)(in) = a ubiquinol + NAD(+) + 4 H(+)(out)
- NuoE, NADH:ubiquinone oxidoreductase 24 kD subunit (chain E) (COG1905; EC 7.1.1.2): CDSE_RS02610 (WP_015396459.1, 163 aa)
  a ubiquinone + NADH + 5 H(+)(in) = a ubiquinol + NAD(+) + 4 H(+)(out)
Not found in this genome: NDUFA12 (COG3761)
